MapMan bin: Protein modification > glycosylation > N-linked glycosylation > complex N-glycan maturation > beta-1,3-galactosyltransferase
Species: Solanum tuberosum
Database: MapMan bin assignment (PLAZA 5.0)
Identifier: 18.1.1.6.9
Parent bin: Protein modification > glycosylation > N-linked glycosylation > complex N-glycan maturation

Genes assigned to this bin (1):
- LOC102601182 (beta-1,3-galactosyltransferase 15)
